ATP biosynthesis

Organism: Trifolium pratense
Source: RedcloverCyc enzyme list, placed on PMN pathways by enzyme name (computationally predicted pathway/genome database)

Reaction steps:
1. ADP [in] + phosphate [in] + 4 H+ [out] <=> ATP [in] + H2O [in] + 3 H+ [in] (EC 7.1.2.2; ATPSYN-RXN; location: inner membrane (sensu Gram-negative Bacteria))
   enzyme: ATP synthase, encoded by TP57577_TGAC_V2_GENE23089, TP57577_TGAC_V2_GENE39481, TP57577_TGAC_V2_GENE30643, TP57577_TGAC_V2_GENE21202, TP57577_TGAC_V2_GENE6684, TP57577_TGAC_V2_GENE18273, TP57577_TGAC_V2_GENE20539, TP57577_TGAC_V2_GENE19904, TP57577_TGAC_V2_GENE7050, TP57577_TGAC_V2_GENE19210, TP57577_TGAC_V2_GENE24877, TP57577_TGAC_V2_GENE2285, TP57577_TGAC_V2_GENE38757, TP57577_TGAC_V2_GENE34752, TP57577_TGAC_V2_GENE4860, TP57577_TGAC_V2_GENE3385, TP57577_TGAC_V2_GENE18523, TP57577_TGAC_V2_GENE12212, TP57577_TGAC_V2_GENE18335, TP57577_TGAC_V2_GENE9936, TP57577_TGAC_V2_GENE14901, TP57577_TGAC_V2_GENE33789, TP57577_TGAC_V2_GENE39590

Genes (23): TP57577_TGAC_V2_GENE23089, TP57577_TGAC_V2_GENE39481, TP57577_TGAC_V2_GENE30643, TP57577_TGAC_V2_GENE21202, TP57577_TGAC_V2_GENE6684, TP57577_TGAC_V2_GENE18273, TP57577_TGAC_V2_GENE20539, TP57577_TGAC_V2_GENE19904, TP57577_TGAC_V2_GENE7050, TP57577_TGAC_V2_GENE19210, TP57577_TGAC_V2_GENE24877, TP57577_TGAC_V2_GENE2285, TP57577_TGAC_V2_GENE38757, TP57577_TGAC_V2_GENE34752, TP57577_TGAC_V2_GENE4860, TP57577_TGAC_V2_GENE3385, TP57577_TGAC_V2_GENE18523, TP57577_TGAC_V2_GENE12212, TP57577_TGAC_V2_GENE18335, TP57577_TGAC_V2_GENE9936, TP57577_TGAC_V2_GENE14901, TP57577_TGAC_V2_GENE33789, TP57577_TGAC_V2_GENE39590

Identifier: PWY-7980
Pathway class: Generation of Precursor Metabolites and Energy
Linked pathways: ATP -> adenosine deoxyribonucleotides de novo biosynthesis II; ADP -> adenosine ribonucleotides de novo biosynthesis
Evidence in the reference record: experimental
